Protein homeostasis > ubiquitin-proteasome system > ubiquitin-fold protein deconjugation > RUB deconjugation > COP9 signalosome complex > component CSN8
Elaeis guineensis, MapMan bin assignment (PLAZA 5.0)

Identifier: 19.2.3.3.1.8
Parent bin: Protein homeostasis > ubiquitin-proteasome system > ubiquitin-fold protein deconjugation > RUB deconjugation > COP9 signalosome complex

Genes assigned to this bin (1):
- p5.00_sc00012_p0152
